Target: Gnai3
Organism: Mus musculus (translated from human by orthology)
Identifier: Q9DC51
Protein name: Guanine nucleotide-binding protein G(i) subunit alpha-3

Regulation collected from pathway and interaction resources:
1. Ccr5 (C-C chemokine receptor type 5) activates Gnai3 [HPRD, KEGG-MEDICUS, TCRcuration, Wang; PMID 15251452, 10508237, 10644702, 15337520, 16183910, 17084806, 18538863, 23109003]
2. Cxcr4 activates Gnai3 [KEGG-MEDICUS, SIGNOR, TCRcuration, Wang; PMID 33073183, 10508237, 10644702, 15337520, 16183910, 17084806, 18538863, 23109003]
3. Arrb1 inhibits Gnai3 [TCRcuration; PMID 10508237, 10644702, 15337520, 16183910, 17084806, 18538863, 23109003]
4. Arrb2 (Beta-arrestin-2) inhibits Gnai3 [TCRcuration; PMID 10508237, 10644702, 15337520, 16183910, 17084806, 18538863, 23109003]
5. Grk2 (G protein-coupled receptor kinase 2) acts on Gnai3 [TCRcuration; PMID 10508237, 10644702, 15337520, 16183910, 17084806, 18538863, 23109003]
6. Grk3 (G protein-coupled receptor kinase 3) acts on Gnai3 [TCRcuration; PMID 10508237, 10644702, 15337520, 16183910, 17084806, 18538863, 23109003]
7. Grk4 (G protein-coupled receptor kinase 4) acts on Gnai3 [TCRcuration; PMID 10508237, 10644702, 15337520, 16183910, 17084806, 18538863, 23109003]
8. Grk5 (G protein-coupled receptor kinase 5) acts on Gnai3 [TCRcuration; PMID 10508237, 10644702, 15337520, 16183910, 17084806, 18538863, 23109003]
9. Grk6 acts on Gnai3 [TCRcuration; PMID 10508237, 10644702, 15337520, 16183910, 17084806, 18538863, 23109003]
10. Rgs19 (Regulator of G protein signaling 19) acts on Gnai3 [ACSN, HINT, HPRD, Lit-BM-17; PMID 12011974, 20562099, 10364213, 16293724, 8524874, 8986788]
11. Drd2 (Dopamine receptor D2) activates Gnai3 [CA1, Cui2007, HPRD, SIGNOR, Wang; PMID 10384262, 1445393, 2898118, 10978845, 31160049]
12. Mtnr1a (Melatonin receptor type 1A) activates Gnai3 [HINT, HPRD, SIGNOR, SPIKE; PMID 10598579, 17215244, 26514267, 31160049, 17145710]
13. Adora1 (Adenosine receptor A1) activates Gnai3 [CA1, Cui2007, SIGNOR, Wang; PMID 3805010, 6162091, 6305455, 31160049]
14. Chrm2 (Muscarinic acetylcholine receptor M2) activates Gnai3 [CA1, Cui2007, SIGNOR, Wang; PMID 3919024, 3929139, 8786435, 31160049]
15. Mtnr1b activates Gnai3 [HINT, HPRD, SIGNOR, SPIKE; PMID 17215244, 26514267, 31160049, 17145710]
16. Chrm4 (Muscarinic acetylcholine receptor M4) activates Gnai3 [CA1, Cui2007, SIGNOR, Wang; PMID 10347206, 7916637, 31160049]
17. Cnr1 (Cannabinoid receptor 1) activates Gnai3 [CA1, Cui2007, HPRD, SIGNOR, Wang; PMID 15082510, 11168387, 31160049]
18. Htr1a (5-hydroxytryptamine receptor 1A) activates Gnai3 [CA1, Cui2007, HPRD, SIGNOR, Wang; PMID 1589591, 8218170, 31160049]
19. Rgs2 (Regulator of G protein signaling 2) inhibits Gnai3 [CA1, Cui2007, HINT, Wang; PMID 9736641, 19478087, 9079700]
20. Adra2a (Alpha-2A adrenergic receptor) activates Gnai3 [CA1, Cui2007, SIGNOR, Wang; PMID 1849000, 31160049]
21. Bdkrb1 (B1 bradykinin receptor) activates Gnai3 [CA1, Cui2007, SIGNOR, Wang; PMID 11713280, 31160049]
22. Cnr2 (Cannabinoid receptor 2) activates Gnai3 [CA1, Cui2007, SIGNOR, Wang; PMID 15082510, 31160049]
23. Drd1 (Dopamine receptor D1) activates Gnai3 [CA1, Cui2007, SIGNOR, Wang; PMID 1832710, 31160049]
24. Drd3 (Dopamine receptor D3) activates Gnai3 [CA1, Cui2007, SIGNOR, Wang; PMID 15102843, 31160049]
25. Lpar1 (Lysophosphatidic acid receptor 1) activates Gnai3 [HPRD, SIGNOR, Wang; PMID 9600933, 31160049]
26. Map3k3 (Mitogen-activated protein kinase kinase kinase 3) acts on Gnai3 [PhosphoPoint, SPIKE; PMID 14743216, 17145710]
27. Oprd1 (Delta-type opioid receptor) activates Gnai3 [CA1, Cui2007, SIGNOR, Wang; PMID 15082510, 31160049]
28. Oprk1 (Kappa-type opioid receptor) activates Gnai3 [CA1, Cui2007, SIGNOR, Wang; PMID 15082510, 31160049]
29. Oprl1 (Nociceptin receptor) activates Gnai3 [CA1, Cui2007, SIGNOR, Wang; PMID 15082510, 31160049]
30. Oprm1 (Mu-type opioid receptor) activates Gnai3 [CA1, Cui2007, SIGNOR, Wang; PMID 15082510, 31160049]
31. Ptafr (Platelet-activating factor receptor) activates Gnai3 [CA1, Cui2007, SIGNOR, Wang; PMID 8858930, 31160049]
32. Ripk3 (Receptor-interacting serine/threonine-protein kinase 3) acts on Gnai3 [PhosphoPoint, SPIKE; PMID 14743216, 17145710]
33. S1pr1 (Sphingosine 1-phosphate receptor 1) activates Gnai3 [HPRD, Lit-BM-17, SIGNOR, Wang; PMID 8626678, 31160049]
34. Smo (Protein smoothened) activates Gnai3 [SIGNOR, Wang; PMID 16885213, 23074268]
35. Sstr1 (Somatostatin receptor type 1) activates Gnai3 [CA1, Cui2007, SIGNOR, Wang; PMID 8145728, 31160049]
36. Sstr2 (Somatostatin receptor type 2) activates Gnai3 [CA1, Cui2007, SIGNOR, Wang; PMID 1374909, 31160049]
37. A0A0R4J100 activates Gnai3 [SIGNOR; PMID 31160049]
38. Adora2a (Adenosine receptor A2a) activates Gnai3 [SIGNOR; PMID 31160049]
39. Adora2b (Adenosine receptor A2b) activates Gnai3 [SIGNOR; PMID 31160049]
40. Adora3 activates Gnai3 [SIGNOR; PMID 31160049]
41. Adra2b (Alpha-2B adrenergic receptor) activates Gnai3 [SIGNOR; PMID 31160049]
42. Adra2c (Alpha-2C adrenergic receptor) activates Gnai3 [SIGNOR; PMID 31160049]
43. Adrb2 (Beta-2 adrenergic receptor) activates Gnai3 [InnateDB, KEGG-MEDICUS; PMID 23798571]
44. Agtr1a (Type-1 angiotensin II receptor A) activates Gnai3 [SIGNOR; PMID 31160049]
45. Agtr1b (Type-1 angiotensin II receptor B) activates Gnai3 [SIGNOR; PMID 31160049]
46. Aplnr (Apelin receptor) activates Gnai3 [SIGNOR; PMID 31160049]
47. Avpr1b (Vasopressin V1b receptor) activates Gnai3 [SIGNOR; PMID 31160049]
48. Bdkrb2 (B2 bradykinin receptor) activates Gnai3 [SIGNOR; PMID 31160049]
49. Cckar (Cholecystokinin receptor type A) activates Gnai3 [SIGNOR; PMID 31160049]
50. Cckbr (Gastrin/cholecystokinin type B receptor) activates Gnai3 [SIGNOR; PMID 31160049]
51. Chrm1 (Muscarinic acetylcholine receptor M1) activates Gnai3 [SIGNOR; PMID 31160049]
52. Chrm3 (Muscarinic acetylcholine receptor M3) activates Gnai3 [SIGNOR; PMID 31160049]
53. Chrm5 (Muscarinic acetylcholine receptor M5) activates Gnai3 [SIGNOR; PMID 31160049]
54. Cxcr1 (C-X-C chemokine receptor type 1) activates Gnai3 [HPRD, Wang; PMID 8316840]
55. Cxcr2 (C-X-C chemokine receptor type 2) activates Gnai3 [HPRD, Wang; PMID 8316840]
56. Cysltr1 (Cysteinyl leukotriene receptor 1) activates Gnai3 [SIGNOR; PMID 31160049]
57. Cysltr2 (Cysteinyl leukotriene receptor 2) activates Gnai3 [SIGNOR; PMID 31160049]
58. Drd4 (Dopamine receptor D4) activates Gnai3 [SIGNOR; PMID 31160049]
59. Drd5 (Dopamine receptor D5) activates Gnai3 [SIGNOR; PMID 31160049]
60. Ednra (Endothelin-1 receptor) activates Gnai3 [SIGNOR; PMID 31160049]
61. Ednrb (Endothelin receptor type B) activates Gnai3 [SIGNOR, Wang; PMID 31160049]
62. F2r (Proteinase-activated receptor 1) activates Gnai3 [SIGNOR; PMID 31160049]
63. F2rl1 (Proteinase-activated receptor 2) activates Gnai3 [SIGNOR; PMID 31160049]
64. F2rl2 (Proteinase-activated receptor 3) activates Gnai3 [SIGNOR; PMID 31160049]
65. F2rl3 (Proteinase-activated receptor 4) activates Gnai3 [SIGNOR; PMID 31160049]
66. Ffar3 (Free fatty acid receptor 3) activates Gnai3 [SIGNOR; PMID 31160049]
67. Ffar4 (Free fatty acid receptor 4) activates Gnai3 [SIGNOR; PMID 31160049]
68. Fpr-s1 (Formyl peptide receptor-related sequence 1) activates Gnai3 [SIGNOR; PMID 31160049]
69. Fpr1 (N-formyl peptide receptor 1) activates Gnai3 [SIGNOR; PMID 31160049]
70. Fpr2 (Formyl peptide receptor 2) activates Gnai3 [SIGNOR; PMID 31160049]
71. Galr1 (Galanin receptor type 1) activates Gnai3 [SIGNOR; PMID 31160049]
72. Galr2 (Galanin receptor type 2) activates Gnai3 [SIGNOR; PMID 31160049]
73. Galr3 (Galanin receptor type 3) activates Gnai3 [SIGNOR; PMID 31160049]
74. Ghsr (Growth hormone secretagogue receptor type 1) activates Gnai3 [SIGNOR; PMID 31160049]
75. Gnrhr (Gonadotropin-releasing hormone receptor) activates Gnai3 [SIGNOR; PMID 31160049]
76. Gpr119 (Glucose-dependent insulinotropic receptor) activates Gnai3 [SIGNOR; PMID 31160049]
77. Gpr132 (Probable G protein-coupled receptor 132) activates Gnai3 [SIGNOR; PMID 31160049]
78. Gpr17 (Uracil nucleotide/cysteinyl leukotriene receptor) activates Gnai3 [SIGNOR; PMID 31160049]
79. Gpr183 (G protein-coupled receptor 183) activates Gnai3 [SIGNOR; PMID 31160049]
80. Gpr34 (Probable G protein-coupled receptor 34) activates Gnai3 [SIGNOR; PMID 31160049]
81. Gpr35 (G protein-coupled receptor 35) activates Gnai3 [SIGNOR; PMID 31160049]
82. Grm7 activates Gnai3 [CA1, Cui2007, Wang; PMID 10488094]
83. Grpr (Gastrin-releasing peptide receptor) activates Gnai3 [SIGNOR; PMID 31160049]
84. Hcrtr1 (Orexin/Hypocretin receptor type 1) activates Gnai3 [SIGNOR; PMID 31160049]
85. Hcrtr2 (Orexin receptor type 2) activates Gnai3 [SIGNOR; PMID 31160049]
86. Hrh1 (Histamine H1 receptor) activates Gnai3 [SIGNOR; PMID 31160049]
87. Hrh2 (Histamine H2 receptor) activates Gnai3 [SIGNOR; PMID 31160049]
88. Hrh3 (Histamine H3 receptor) activates Gnai3 [SIGNOR; PMID 31160049]
89. Hrh4 (Histamine H4 receptor) activates Gnai3 [SIGNOR; PMID 31160049]
90. Htr1b (5-hydroxytryptamine receptor 1B) activates Gnai3 [SIGNOR; PMID 31160049]
91. Htr1d (5-hydroxytryptamine receptor 1D) activates Gnai3 [SIGNOR; PMID 31160049]
92. Htr1f (5-hydroxytryptamine receptor 1F) activates Gnai3 [SIGNOR; PMID 31160049]
93. Htr2a (5-hydroxytryptamine receptor 2A) activates Gnai3 [SIGNOR; PMID 31160049]
94. Htr2b (5-hydroxytryptamine receptor 2B) activates Gnai3 [SIGNOR; PMID 31160049]
95. Htr2c (5-hydroxytryptamine receptor 2C) activates Gnai3 [SIGNOR; PMID 31160049]
96. Htr4 (5-hydroxytryptamine receptor 4) activates Gnai3 [SIGNOR; PMID 31160049]
97. Htr7 (5-hydroxytryptamine receptor 7) activates Gnai3 [SIGNOR; PMID 31160049]
98. Lpar2 (Lysophosphatidic acid receptor 2) activates Gnai3 [SIGNOR; PMID 31160049]
99. Lpar3 (Lysophosphatidic acid receptor 3) activates Gnai3 [SIGNOR; PMID 31160049]
100. Lpar4 (Lysophosphatidic acid receptor 4) activates Gnai3 [SIGNOR; PMID 31160049]
101. Lpar5 activates Gnai3 [SIGNOR; PMID 31160049]
102. Lpar6 (Lysophosphatidic acid receptor 6) activates Gnai3 [SIGNOR; PMID 31160049]
103. Ltb4r (Leukotriene B4 receptor 1) activates Gnai3 [SIGNOR; PMID 31160049]
104. Ltb4r2 (Leukotriene B4 receptor 2) activates Gnai3 [SIGNOR; PMID 31160049]
105. Mc3r (Melanocortin receptor 3) activates Gnai3 [SIGNOR; PMID 31160049]
106. Mc4r (Melanocortin receptor 4) activates Gnai3 [SIGNOR; PMID 31160049]
107. Mc5r activates Gnai3 [SIGNOR; PMID 31160049]
108. Mchr1 (Melanin-concentrating hormone receptor 1) activates Gnai3 [SIGNOR; PMID 31160049]
109. Mrgpra1 activates Gnai3 [SIGNOR; PMID 31160049]
110. Mrgpra2a activates Gnai3 [SIGNOR; PMID 31160049]
111. Mrgpra2b activates Gnai3 [SIGNOR; PMID 31160049]
112. Mrgpra3 activates Gnai3 [SIGNOR; PMID 31160049]
113. Mrgpra4 (Mas-related G protein-coupled receptor member A4) activates Gnai3 [SIGNOR; PMID 31160049]
114. Mrgpra6 (Mas-related G protein-coupled receptor member A6) activates Gnai3 [SIGNOR; PMID 31160049]
115. Mrgpra9 activates Gnai3 [SIGNOR; PMID 31160049]
116. Mrgprx1 (Mas-related G protein-coupled receptor member X1) activates Gnai3 [SIGNOR; PMID 31160049]
117. Mrgprx2 (Mas-related G protein-coupled receptor member X2) activates Gnai3 [SIGNOR; PMID 31160049]
118. Nmbr (Neuromedin-B receptor) activates Gnai3 [SIGNOR; PMID 31160049]
119. Nmur2 (Neuromedin-U receptor 2) activates Gnai3 [SIGNOR; PMID 31160049]
120. Npbwr1 (Neuropeptides B/W receptor type 1) activates Gnai3 [SIGNOR; PMID 31160049]
121. Npffr1 activates Gnai3 [SIGNOR; PMID 31160049]
122. Npffr2 (Neuropeptide FF receptor 2) activates Gnai3 [SIGNOR; PMID 31160049]
123. Oxgr1 (2-oxoglutarate receptor 1) activates Gnai3 [SIGNOR; PMID 31160049]
124. Oxtr (Oxytocin receptor) activates Gnai3 [SIGNOR; PMID 31160049]
125. P2ry10 (Putative P2Y purinoceptor 10) activates Gnai3 [SIGNOR; PMID 31160049]
126. P2ry12 (P2Y purinoceptor 12) activates Gnai3 [SIGNOR; PMID 31160049]
127. P2ry14 (P2Y purinoceptor 14) activates Gnai3 [SIGNOR; PMID 31160049]
128. P2ry4 (P2Y purinoceptor 4) activates Gnai3 [SIGNOR; PMID 31160049]
129. Prlhr (Prolactin-releasing peptide receptor) activates Gnai3 [SIGNOR; PMID 31160049]
130. Ptger3 activates Gnai3 [SIGNOR; PMID 31160049]
131. S1pr2 (Sphingosine 1-phosphate receptor 2) activates Gnai3 [SIGNOR, Wang; PMID 31160049]
132. S1pr3 (Sphingosine 1-phosphate receptor 3) activates Gnai3 [SIGNOR, Wang; PMID 31160049]
133. S1pr5 (Sphingosine 1-phosphate receptor 5) activates Gnai3 [SIGNOR, Wang; PMID 31160049]
134. Sstr3 (Somatostatin receptor type 3) activates Gnai3 [SIGNOR; PMID 31160049]
135. Sstr4 activates Gnai3 [SIGNOR; PMID 31160049]
136. Sstr5 (Somatostatin receptor type 5) activates Gnai3 [SIGNOR; PMID 31160049]
137. Tacr1 (Substance-P receptor) activates Gnai3 [SIGNOR; PMID 31160049]
138. Tacr2 (Substance-K receptor) activates Gnai3 [SIGNOR; PMID 31160049]
139. Tacr3 (Neuromedin-K receptor) activates Gnai3 [SIGNOR; PMID 31160049]
140. Uts2r (Urotensin-2 receptor) activates Gnai3 [SIGNOR; PMID 31160049]
141. Signalling regulators without a cited paper, each activates Gnai3: Ar, Ccr1, Ccr10, Ccr2, Ccr3, Ccr4, Ccr6, Ccr7, Ccr8, Ccr9, Cxcl12, Cxcr3, Cxcr5, Cxcr6, Pf4, Ptpn11, Xcr1 [Wang]; Cx3cr1 [KEGG-MEDICUS, Wang]; Prokr2 [KEGG-MEDICUS]
142. Ar (Androgen receptor) regulates transcription of Gnai3 [HTRIdb; PMID 20610535]
143. Hif1a (Hypoxia-inducible factor 1-alpha) regulates transcription of Gnai3 [HTRIdb; PMID 19828020]
144. Binding partners, no direction known: Ccdc88a [HINT, InnateDB; PMID 21209316, 25187647, 26126266]; Gnai3 [HINT, HPRD; PMID 12925752]; Gnb1 [HINT, Lit-BM-17, Wang; PMID 16371464, 22186894, 26126266, 33961781, 34135510, 35210615, 35271311, 37286794, 38326620, 26186194]; Gnb2 [HINT, Lit-BM-17; PMID 16371464, 33961781, 26186194]; Gnb4 [HINT, Lit-BM-17; PMID 16371464, 33961781, 26186194]; Gpsm2 [BioGRID, HINT, HPRD, HuRI, IntAct; PMID 12925752, 32296183]; Gpsm3 [HuRI, IntAct; PMID 25416956, 32296183]; Nucb1 [HINT, HPRD; PMID 11752444, 9647645]; Pcp2 [HuRI, IntAct; PMID 28514442, 32296183]; Rgs10 [HINT, HPRD; PMID 18434541, 8774883, 11443111]; Rgs12 [HINT, HPRD, Lit-BM-17; PMID 11387333, 33961781, 26186194]; Rgs14 [HINT, HPRD, HuRI, IntAct, Lit-BM-17; PMID 11387333, 33961781, 21988832, 32296183, 26186194]; Rgs16 [BioGRID, HINT, HPRD; PMID 10072511, 9079700]; Rgs18 [BioGRID, HINT, HPRD; PMID 11563974, 11955952]; Ric8a [HINT, HPRD, Lit-BM-17; PMID 12509430, 33961781, 26186194]; Tshr [HPRD, NetPath; PMID 8552586, 17891229]